One subsystem of pAo_NRRL_5589 (panAsp-GEM), a genome-scale metabolic model of Aspergillus oryzae: 4 reactions.

Boundary reactions, extracellular, enters the system: NH3; oxygen; phosphate; sulfite.

Subsystem: Uptake reactions (Other)